One subsystem of 28087.13 (emmamglass/ProbioticsAndWomensHealth), a genome-scale metabolic model of Legionella sainthelensi: 4 reactions and 6 genes.
The model file names no subsystems; reactions are grouped by the subsystem or pathway that their identifiers have in BiGG, VMH, KEGG or MetaCyc, so a group may be only a fragment of its pathway.
Identifiers like dto:TOL2_C12090 are KEGG genes, often of other species, which seem to stand in for this genome's matching genes.

- UDP-MurNAc + ATP + L-Alanine -> UDP-N-acetylmuramoyl-L-alanine + ADP + Phosphate + H+ in the cytosol. UDP-N-acetylmuramate:L-alanine ligase (ADP-forming) (EC 6.3.2.8), encoded by dto:TOL2_C12090 or lsh:CAB17_00580.
- UDP-N-acetylmuramoyl-L-alanine + ATP + D-Glutamate -> UDP-N-acetylmuramoyl-L-alanyl-D-glutamate + ADP + Phosphate + H+ in the cytosol. UDP-N-acetylmuramoyl-L-alanine:D-glutamate ligase(ADP-forming) (EC 6.3.2.9), encoded by lsh:CAB17_00590.
- D-Glutamine + H2O -> D-Glutamate + NH3 in the cytosol. D-Glutamine amidohydrolase (EC 3.5.1.2, 3.5.1.35, 3.5.1.38), encoded by mcg:GL4_1600 or lsh:CAB17_02205.
- L-Glutamate <-> D-Glutamate in the cytosol. Glutamate Racemase (EC 5.1.1.3), encoded by lsh:CAB17_07075.

Genes: dto:TOL2_C12090, lsh:CAB17_00580, mcg:GL4_1600, lsh:CAB17_02205, lsh:CAB17_07075, lsh:CAB17_00590

Subsystem: D-Glutamine and D-glutamate metabolism